Organism: Pseudogulbenkiania subflava DSM 22618. Proteins placed by automatic annotation (unreviewed entries).

Sub-pathway: (S)-ureidoglycolate from allantoate (aminidohydrolase route)
Step 1 of 1: allantoicase (EC 3.5.3.4). Genes: alc (SAMN02745746_00050, A0A1Y6B9R5)
  allantoate + H2O = (S)-ureidoglycolate + urea [RHEA:11016]

Not placed at a step:
Member: ureidoglycolate lyase (EC 4.3.2.3). Genes: allA (SAMN02745746_00051, A0A1Y6B4U7)
  (S)-ureidoglycolate = urea + glyoxylate [RHEA:11304]

Pathway: (S)-allantoin degradation (nitrogen metabolism) in Pseudogulbenkiania subflava DSM 22618.
